EMBL GEMs Aerococcus urinaehominis CCUG42038B: Reactions with no subsystem
Organism: Aerococcus urinaehominis CCUG42038B
11 reactions and 10 genes.

1. Alcohol dehydrogenase (propanol) (ALCD3), EC 1.1.1.202
   NAD+ + 1-Propanol ⇌ H+ + NADH + Propanal  (cytosol)
   Genes: WP_067980602.1

2. NAD(P)H-flavin oxidoreductase (FLDO), EC 1.5.1.39
   Reduced FMN + NADP+ → FMN + H+ + NADPH  (cytosol)
   Genes: WP_067977418.1 or WP_067978940.1

3. Hydroxymethylglutaryl CoA synthase (ir) (HMGCOASi), EC 2.3.3.10
   Acetoacetyl-CoA + Acetyl-CoA + H2O → CoA + H+ + Hydroxymethylglutaryl CoA  (cytosol)
   Genes: WP_067978055.1

4. Hydroxymethylglutaryl CoA reductase (ir) (HMGCOARi), EC 1.1.1.34
   2 H+ + 2 NADPH + Hydroxymethylglutaryl CoA → CoA + 2 NADP+ + R Mevalonate  (cytosol)
   Genes: WP_067978052.1

5. Acetohydroxy acid isomeroreductase (KARA1i), EC 1.1.1.86
   (S)-2-Acetolactate + H+ + NADPH → (R)-2,3-Dihydroxy-3-methylbutanoate + NADP+  (cytosol)
   Genes: WP_067978036.1

6. Nicotinate phosphoribosyltransferase (NCTPPRT)
   Nicotinate D-ribonucleotide + Diphosphate ⇌ H+ + Nicotinate + 5-Phospho-alpha-D-ribose 1-diphosphate  (cytosol)
   Genes: WP_067979100.1

7. Phosphoglycerate mutase (PGM_1), EC 5.4.2.12
   3-Phospho-D-glycerate ⇌ D-Glycerate 2-phosphate  (cytosol)
   Genes: WP_067977502.1 or WP_082702080.1

8. SCYSSL (SCYSSL_1)
   2 Reduced glutathione + S-Sulfo-L-cysteine ⇌ L-Cysteine + Oxidized glutathione + H+ + Sulfite  (cytosol)

9. O succinylhomoserine lyase  L cysteine (SHSL1_1)
   L-Cysteine + O-Succinyl-L-homoserine → H+ + Succinate + L Cystathionine  (cytosol)
   Genes: WP_067978930.1

10. Cystathionine b lyase (CYSTL_1)
   H2O + L Cystathionine → L-Homocysteine + Ammonium + Pyruvate  (cytosol)

11. Biomass reaction (Growth)
   0.000215957 10-Formyltetrahydrofolate + 0.497466 L-Alanine + 0.000215957 S-Adenosyl-L-methionine + 0.286451 L-Arginine + 0.233442 L-Asparagine + 0.233442 L-Aspartate + 52.4155 ATP + 0.00504062 Calcium + 0.00504062 Chloride + 0.000557809 CoA + 9.68419e-05 Co2+ + 0.129292 CTP + 0.000686609 Cu2+ + 0.0886878 L-Cysteine + 0.0253397 DATP + 0.0261638 DCTP + 0.0261638 DGTP + 0.0253397 DTTP + 0.000215957 FAD + 0.00650293 Fe2+ + 0.00756142 Fe3+ + 0.254849 L-Glutamine + 0.254849 L-Glutamate + 0.59329 Glycine + 0.208303 GTP + 47.0666 H2O + 0.0917461 L-Histidine + 0.281354 L-Isoleucine + 0.189029 Potassium + 0.436303 L-Leucine + 0.332324 L-Lysine + 0.148832 L-Methionine + 0.00840103 Magnesium + 0.000215957 5,10-Methylenetetrahydrofolate + 0.000669178 Mn2+ + 9.68419e-05 Menaquinol 8 + 0.00177318 NAD+ + 0.000432883 NADP+ + 0.179414 L-Phenylalanine + 0.214074 L-Proline + 0.000215957 Pyridoxal 5'-phosphate + 0.000215957 Riboflavin + 0.208977 L-Serine + 0.004201 Sulfate + 0.000215957 5,6,7,8-Tetrahydrofolate + 0.000215957 Thiamine diphosphate + 0.245675 L-Threonine + 0.0550478 L-Tryptophan + 0.133541 L-Tyrosine + 0.0968419 Undecaprenyl-diphospho-N-acetylmuramoyl-(N-acetylglucosamine)-L-ala-D-glu-meso-2,6-diaminopimeloyl-D-ala-D-ala + 0.139553 UTP + 0.409798 L-Valine + 0.000330231 Zinc → 52.2462 ADP + 52.2462 H+ + 52.242 Phosphate + 0.749462 Diphosphate  (cytosol)